Murein Recycling in Chitinimonas koreensis DSM 17726
Subsystem of EMBL GEMs Chitinimonas koreensis DSM 17726, a genome-scale metabolic model of Chitinimonas koreensis DSM 17726. It holds 25 reactions and 20 genes.
The model file names no subsystems; reactions are grouped by the subsystem or pathway that their identifiers have in BiGG, VMH, KEGG or MetaCyc, so a group may be only a fragment of its pathway.

reaction | equation | compartment | EC | gene rule | PMID
Murein D,D-endopeptidase (murein5px4p) (periplasm) | H2O + Two disacharide linked murein units, pentapeptide crosslinked tetrapeptide (A2pm->D-ala) (middle of chain) -> Two linked disacharide pentapeptide and tetrapeptide murein units (uncrosslinked, middle of chain) | periplasm | - | WP_034605865.1 or WP_034608074.1 | -
Murein D,D-endopeptidase (murein4px4px4p) (periplasm) | H2O + Three disacharide linked murein units (tetrapeptide crosslinked tetrapeptide (A2pm->D-ala) & tetrapeptide corsslinked tetrapeptide (A2pm->D-ala)) (middle of chain) -> Three disacharide linked murein units (tetrapeptide crosslinked tetrapeptide (A2pm->D-ala), one uncrosslinked tetrapaptide) (middle of chain) | periplasm | - | WP_034605865.1 or WP_034608074.1 | -
Murein lytic transglycosylase (murein4px4p4p) (periplasm) | Three disacharide linked murein units (tetrapeptide crosslinked tetrapeptide (A2pm->D-ala), one uncrosslinked tetrapaptide) (middle of chain) -> N-Acetyl-D-glucosamine(anhydrous)N-Acetylmuramyl-tetrapeptide + Two disacharide linked murein units, tetrapeptide corsslinked tetrapeptide (A2pm->D-ala) (middle of chain) | periplasm | - | WP_028444519.1 or WP_034606561.1 or WP_051318973.1 or WP_084299918.1 or WP_084300011.1 or WP_084300492.1 | -
N-Acetyl-D-glucosamine(anhydrous)N-Acetylmuramyl-tetrapeptide amidase (periplasm) | N-Acetyl-D-glucosamine(anhydrous)N-Acetylmuramyl-tetrapeptide + H2O -> L-alanine-D-glutamate-meso-2,6-diaminoheptanedioate-D-alanine + N-Acetyl-D-glucosamine(anhydrous)N-Acetylmuramic acid | periplasm | - | WP_051318768.1 | -
GlcNAc-anhMurNAc transport in via proton symport (periplasm) | N-Acetyl-D-glucosamine(anhydrous)N-Acetylmuramic acid [periplasm] + H+ [periplasm] -> N-Acetyl-D-glucosamine(anhydrous)N-Acetylmuramic acid [cytosol] + H+ [cytosol] | several | - | WP_028445699.1 | -
N-Acetyl-D-glucosamine(anhydrous)N-Acetylmuramyl beta -1,4-N-acetylglucosaminidase | N-Acetyl-D-glucosamine(anhydrous)N-Acetylmuramic acid + H2O -> N-Acetyl-D-glucosamine + 1,6-anhydrous-N-Acetylmuramate | cytosol | - | WP_028446041.1 | -
N-acetylglucosamine kinase | N-Acetyl-D-glucosamine + ATP -> N-Acetyl-D-glucosamine 6-phosphate + ADP + H+ | cytosol | 2.7.1.59 | WP_028445311.1 | -
1,6-anhydrous-N-Acetylmuramate kinase | 1,6-anhydrous-N-Acetylmuramate + ATP + H2O -> N-acetylmuramate 6-phosphate + ADP + H+ | cytosol | - | WP_051319142.1 | -
GlcNAc-anhMurNAc tetrapeptide transport in via proton symport (periplasm) | N-Acetyl-D-glucosamine(anhydrous)N-Acetylmuramyl-tetrapeptide [periplasm] + H+ [periplasm] -> N-Acetyl-D-glucosamine(anhydrous)N-Acetylmuramyl-tetrapeptide [cytosol] + H+ [cytosol] | several | - | WP_028445699.1 | -
N-Acetyl-D-glucosamine(anhydrous)N-Acetylmuramyl-tetrapeptide amidase | N-Acetyl-D-glucosamine(anhydrous)N-Acetylmuramyl-tetrapeptide + H2O -> L-alanine-D-glutamate-meso-2,6-diaminoheptanedioate-D-alanine + N-Acetyl-D-glucosamine(anhydrous)N-Acetylmuramic acid | cytosol | - | WP_034607915.1 | -
UDP-N-acetylmuramate:L-alanyl-gamma-D-glutamyl-meso-diaminopimelate-D-alanine ligase | L-alanine-D-glutamate-meso-2,6-diaminoheptanedioate-D-alanine + ATP + UDP-N-acetylmuramate -> ADP + H+ + Phosphate + UDP-N-acetylmuramoyl-L-alanyl-D-gamma-glutamyl-meso-2,6-diaminopimelate-D-alanine | cytosol | - | WP_028444959.1 | -
UDP-N-acetylmuramoyl-L-alanyl-D-gamma-glutamyl-meso-2,6-diaminopimelate-D-alanine L,D-carboxypeptidase | H2O + UDP-N-acetylmuramoyl-L-alanyl-D-gamma-glutamyl-meso-2,6-diaminopimelate-D-alanine -> D-Alanine + UDP-N-acetylmuramoyl-L-alanyl-D-gamma-glutamyl-meso-2,6-diaminopimelate | cytosol | - | - | -
N-Acetyl-D-glucosamine(anhydrous)N-Acetylmuramyl-tetrapeptide beta -1,4-N-acetylglucosaminidase | N-Acetyl-D-glucosamine(anhydrous)N-Acetylmuramyl-tetrapeptide + H2O -> N-Acetyl-D-glucosamine + 1,6-anhydrous-N-Acetylmuramyl-tetrapeptide | cytosol | - | WP_028446041.1 | -
Anhydrous-N-Acetylmuramyl-tetrapeptide amidase | 1,6-anhydrous-N-Acetylmuramyl-tetrapeptide + H2O -> L-alanine-D-glutamate-meso-2,6-diaminoheptanedioate-D-alanine + 1,6-anhydrous-N-Acetylmuramate | cytosol | - | WP_034607915.1 | -
Murein D,D-endopeptidase (murein4px4p) (periplasm) | H2O + Two disacharide linked murein units, tetrapeptide corsslinked tetrapeptide (A2pm->D-ala) (middle of chain) -> Two linked disacharide tetrapeptide murein units (uncrosslinked, middle of chain) | periplasm | - | WP_034605865.1 or WP_034608074.1 | -
Murein lytic transglycosylase (murein4p4p) (periplasm) | Two linked disacharide tetrapeptide murein units (uncrosslinked, middle of chain) -> 2 N-Acetyl-D-glucosamine(anhydrous)N-Acetylmuramyl-tetrapeptide | periplasm | - | WP_028444519.1 or WP_034606561.1 or WP_051318973.1 or WP_084299918.1 or WP_084300011.1 or WP_084300492.1 | -
Murein L,D-endopeptidase (murein5px3p) (periplasm) | H2O + Two disacharide linked murein units, pentapeptide corsslinked tripeptide (A2pm->A2pm) (middle of chain) -> Two linked disacharide pentapeptide and tripeptide murein units (uncrosslinked, middle of chain) | periplasm | - | WP_028445231.1 or WP_034606984.1 or WP_034607684.1 or WP_051318899.1 or WP_084300020.1 | -
Murein lytic transglycosylase (murein4p3p) (periplasm) | Two linked disacharide tetrapeptide and tripeptide murein units (uncrosslinked, middle of chain) -> N-Acetyl-D-glucosamine(anhydrous)N-Acetylmuramyl-tripeptide + N-Acetyl-D-glucosamine(anhydrous)N-Acetylmuramyl-tetrapeptide | periplasm | - | WP_028444519.1 or WP_034606561.1 or WP_051318973.1 or WP_084299918.1 or WP_084300011.1 or WP_084300492.1 | -
N-Acetyl-D-glucosamine(anhydrous)N-Acetylmuramyl-tripeptide amidase (periplasm) | N-Acetyl-D-glucosamine(anhydrous)N-Acetylmuramyl-tripeptide + H2O -> L-alanine-D-glutamate-meso-2,6-diaminoheptanedioate + N-Acetyl-D-glucosamine(anhydrous)N-Acetylmuramic acid | periplasm | - | WP_051318768.1 | -
GlcNAc-anhMurNAc tripeptide transport in via proton symport (periplasm) | N-Acetyl-D-glucosamine(anhydrous)N-Acetylmuramyl-tripeptide [periplasm] + H+ [periplasm] -> N-Acetyl-D-glucosamine(anhydrous)N-Acetylmuramyl-tripeptide [cytosol] + H+ [cytosol] | several | - | WP_028445699.1 | -
N-Acetyl-D-glucosamine(anhydrous)N-Acetylmuramyl-tripeptide amidase | N-Acetyl-D-glucosamine(anhydrous)N-Acetylmuramyl-tripeptide + H2O -> L-alanine-D-glutamate-meso-2,6-diaminoheptanedioate + N-Acetyl-D-glucosamine(anhydrous)N-Acetylmuramic acid | cytosol | - | WP_034607915.1 | -
UDP-N-acetylmuramate:L-alanyl-gamma-D-glutamyl-meso-diaminopimelate ligase | L-alanine-D-glutamate-meso-2,6-diaminoheptanedioate + ATP + UDP-N-acetylmuramate -> ADP + H+ + Phosphate + UDP-N-acetylmuramoyl-L-alanyl-D-gamma-glutamyl-meso-2,6-diaminopimelate | cytosol | - | WP_028444959.1 | -
N-Acetyl-D-glucosamine(anhydrous)N-Acetylmuramyl-tripeptide beta -1,4-N-acetylglucosaminidase | N-Acetyl-D-glucosamine(anhydrous)N-Acetylmuramyl-tripeptide + H2O -> N-Acetyl-D-glucosamine + 1,6-anhydrous-N-Acetylmuramyl-tripeptide | cytosol | - | WP_028446041.1 | -
Anhydrous-N-Acetylmuramyl-tripeptide amidase | 1,6-anhydrous-N-Acetylmuramyl-tripeptide + H2O -> L-alanine-D-glutamate-meso-2,6-diaminoheptanedioate + 1,6-anhydrous-N-Acetylmuramate | cytosol | - | WP_034607915.1 | -
Murein lytic transglycosylase (murein3p3p) (periplasm) | Two linked disacharide tripeptide murein units (uncrosslinked, middle of chain) -> 2 N-Acetyl-D-glucosamine(anhydrous)N-Acetylmuramyl-tripeptide | periplasm | - | WP_028444519.1 or WP_034606561.1 or WP_051318973.1 or WP_084299918.1 or WP_084300011.1 or WP_084300492.1 | -

Genes: WP_028445311.1, WP_034607915.1, WP_051318768.1, WP_028446041.1, WP_028445699.1, WP_051319142.1, WP_034605865.1, WP_034608074.1, WP_028445231.1, WP_034606984.1, WP_034607684.1, WP_051318899.1, WP_084300020.1, WP_028444519.1, WP_034606561.1, WP_051318973.1, WP_084299918.1, WP_084300011.1, WP_084300492.1, WP_028444959.1